Organism: Nitrincola lacisaponensis. Proteins placed by automatic annotation (unreviewed entries).

Sub-pathway: L-cysteine from L-serine
Step 2 of 2: cysteine synthase (EC 2.5.1.47). Genes: ADINL_2010 (A0A063Y474)
  O-acetyl-L-serine + hydrogen sulfide = L-cysteine + acetate [RHEA:14829]

Pathway: L-cysteine biosynthesis (amino-acid biosynthesis) in Nitrincola lacisaponensis.
